# Amino sugar and nucleotide sugar metabolism - Salvia splendens (scarlet sage)
KEGG pathway sspl00520
Organism: Salvia splendens (scarlet sage) (Eukaryotes > Plants > Eudicots > Mint family)
Derived from the reference map by orthology, which does not show that the pathway is active here.
Class: Metabolism > Glycan biosynthesis and metabolism

[UDP-GlcNAc biosynthesis, eukaryotes, Fru-6P => UDP-GlcNAc (module M00892, complete in this genome)]
1) D-Fructose 6-phosphate => D-Glucosamine 6-phosphate. L-Glutamine + D-Fructose 6-phosphate <=> L-Glutamate + D-Glucosamine 6-phosphate (R00768, EC 2.6.1.16). Catalysed by glutamine---fructose-6-phosphate transaminase (isomerizing): 121755655, 121757794, 121802870, 121806587.
2) D-Glucosamine 6-phosphate => N-Acetyl-D-glucosamine 6-phosphate. Acetyl-CoA + D-Glucosamine 6-phosphate <=> CoA + N-Acetyl-D-glucosamine 6-phosphate (R02058, EC 2.3.1.4). Catalysed by glucosamine-phosphate N-acetyltransferase: 121768853, 121798672.
3) N-Acetyl-D-glucosamine 6-phosphate <=> N-Acetyl-alpha-D-glucosamine 1-phosphate (R08193, EC 5.4.2.3). Catalysed by phosphoacetylglucosamine mutase: 121754289, 121792818.
4) N-Acetyl-alpha-D-glucosamine 1-phosphate => UDP-N-acetyl-alpha-D-glucosamine. UTP + N-Acetyl-alpha-D-glucosamine 1-phosphate <=> Diphosphate + UDP-N-acetyl-alpha-D-glucosamine (R00416, EC 2.7.7.23). Catalysed by UDP-N-acetylglucosamine/UDP-N-acetylgalactosamine diphosphorylase: 121768790, 121769693, 121775376, 121775956.

[UDP-Glc biosynthesis, Glc => UDP-Glc (module M00549, complete in this genome)]
1) alpha-D-Glucose => alpha-D-Glucose 6-phosphate. ATP + alpha-D-Glucose <=> ADP + alpha-D-Glucose 6-phosphate (R01786, EC 2.7.1.1). Catalysed by hexokinase: 121747304, 121750422, HKL3 (121768042), 121770494, 121778386, 121780758, 121782174, 121782175, 121789232, 121796325, 121800083, 121811035.
2) alpha-D-Glucose 6-phosphate <=> D-Glucose 1-phosphate. D-Glucose 1-phosphate <=> alpha-D-Glucose 6-phosphate (R00959, EC 5.4.2.2). Catalysed by phosphoglucomutase: 121756250, 121759552, 121768524, 121772205, 121790526, 121794700, 121798764, 121802039, 121807763.
3) D-Glucose 1-phosphate <=> UDP-glucose. UTP + D-Glucose 1-phosphate <=> Diphosphate + UDP-glucose (R00289, EC 2.7.7.64, 2.7.7.9). Catalysed by UTP--glucose-1-phosphate uridylyltransferase: 121765520, 121775571, 121777725, 121783173, 121785933; UDP-sugar pyrophosphorylase: 121783004, 121785967, 121810605.

[UDP-Xyl/L-Ara biosynthesis, UDP-Glc => UDP-Xyl => UDP-L-Ala (module M00997, complete in this genome)]
1) UDP-glucose => UDP-glucuronate. UDP-glucose + H2O + 2 NAD+ <=> UDP-glucuronate + 2 NADH + 2 H+ (R00286, EC 1.1.1.22). Catalysed by UDPglucose 6-dehydrogenase: 121741842, 121745188, 121754923, 121762563, 121765233, 121768604, 121771699, 121787613.
2) UDP-glucuronate => UDP-D-xylose. UDP-glucuronate <=> UDP-D-xylose + CO2 (R01384, EC 4.1.1.35). Catalysed by UDP-glucuronate decarboxylase: 121742310, 121745099, 121753913, 121753919, 121762595, 121765764, 121787081, 121793386, 121794898, 121797433, 121798029, 121799646, 121800013; UDP-apiose/xylose synthase: 121742214, 121761299, 121811372.
3) UDP-D-xylose <=> UDP-L-arabinose. UDP-L-arabinose <=> UDP-D-xylose (R01473, EC 5.1.3.5). Catalysed by UDP-arabinose 4-epimerase: 121745487, 121766338, 121770027, 121775126, 121775799, 121785581, 121786202, 121791052, 121811294.

[GDP-Man biosynthesis, Man => GDP-Man (module M01015, complete in this genome)]
1) D-Mannose => D-Mannose 6-phosphate. ATP + D-Mannose <=> ADP + D-Mannose 6-phosphate (R01326, EC 2.7.1.1). Catalysed by hexokinase: 121747304, 121750422, HKL3, 121770494, 121778386, 121780758, 121782174, 121782175, 121789232, 121796325, 121800083, 121811035.
2) D-Mannose 6-phosphate <=> D-Mannose 1-phosphate (R01818, EC 5.4.2.8). Catalysed by phosphomannomutase: 121762691, 121765851, 121786351.
3) D-Mannose 1-phosphate <=> GDP-mannose. GTP + D-Mannose 1-phosphate <=> Diphosphate + GDP-mannose (R00885, EC 2.7.7.13). Catalysed by mannose-1-phosphate guanylyltransferase: 121743998, 121760250, 121763902, 121767132, 121772238, 121773573, 121776143, 121790459, 121794962, 121797966, 121804657, 121808622.

[UDP-L-Ara biosynthesis, L-Ala => UDP-L-Ala (module M00998, complete in this genome)]
1) L-Arabinose => beta-L-Arabinose 1-phosphate. ATP + L-Arabinose <=> ADP + beta-L-Arabinose 1-phosphate (R01754, EC 2.7.1.46). Catalysed by L-arabinokinase: 121780190, 121782649, 121782721, 121785029.
2) beta-L-Arabinose 1-phosphate <=> UDP-L-arabinose. UTP + beta-L-Arabinose 1-phosphate <=> Diphosphate + UDP-L-arabinose (R03077, EC 2.7.7.64). Catalysed by UDP-sugar pyrophosphorylase: 121783004, 121785967, 121810605.

[UDP-GlcA biosynthesis, myo-inositol => GlcA => UDP-GlcA (module M00994, complete in this genome)]
1) myo-Inositol => D-Glucuronate. myo-Inositol + Oxygen <=> D-Glucuronate + H2O (R01184, EC 1.13.99.1). Catalysed by inositol oxygenase: 121748886, 121749437, 121753178, 121766550, 121790148, 121792363.
2) D-Glucuronate => D-Glucuronate 1-phosphate. ATP + D-Glucuronate <=> ADP + D-Glucuronate 1-phosphate (R01476, EC 2.7.1.43). Catalysed by glucuronokinase: 121749043, 121750932.
3) D-Glucuronate 1-phosphate <=> UDP-glucuronate. UTP + D-Glucuronate 1-phosphate <=> Diphosphate + UDP-glucuronate (R01381, EC 2.7.7.64). Catalysed by UDP-sugar pyrophosphorylase: 121783004, 121785967, 121810605.

[GDP-L-Fuc biosynthesis, L-Fuc => GDP-L-Fuc (module M01001, complete in this genome)]
1) L-Fucose => L-Fucose 1-phosphate. ATP + L-Fucose <=> ADP + L-Fucose 1-phosphate (R03161, EC 2.7.1.52). Catalysed by fucokinase / fucose-1-phosphate guanylyltransferase: 121795310, 121798840.
2) L-Fucose 1-phosphate <=> GDP-L-fucose. GTP + L-Fucose 1-phosphate <=> Diphosphate + GDP-L-fucose (R01951, EC 2.7.7.30). Catalysed by fucokinase / fucose-1-phosphate guanylyltransferase: 121795310, 121798840.

[Further reactions]
N-Acetyl-alpha-D-galactosamine 1-phosphate <=> UDP-N-acetyl-D-galactosamine. UTP + N-Acetyl-alpha-D-galactosamine 1-phosphate <=> Diphosphate + UDP-N-acetyl-D-galactosamine (R10183, EC 2.7.7.83). Catalysed by UDP-N-acetylglucosamine/UDP-N-acetylgalactosamine diphosphorylase: 121768790, 121769693, 121775376, 121775956.
D-Fructose 6-phosphate <=> D-Mannose 6-phosphate. D-Mannose 6-phosphate <=> D-Fructose 6-phosphate (R00772, EC 5.3.1.8). Catalysed by mannose-6-phosphate isomerase: 121747893, 121774024, 121777498, 121786082, 121789287.
alpha-D-Galactose 1-phosphate <=> UDP-alpha-D-galactose. UDP-glucose + alpha-D-Galactose 1-phosphate <=> D-Glucose 1-phosphate + UDP-alpha-D-galactose (R00955, EC 2.7.7.12). Catalysed by UDPglucose--hexose-1-phosphate uridylyltransferase: 121773436, 121775703.
UDP-glucuronate <=> UDP-D-galacturonate (R01385, EC 5.1.3.6). Catalysed by UDP-glucuronate 4-epimerase: 121748330, 121749147, 121751883, 121752480, 121753229, 121762126, 121762427, 121763771, 121779459, 121781125, 121784605, 121791982, 121792580, 121795740, 121796102, 121796393, 121799395, 121799841, 121809330.
UDP-glucose <=> UDP-alpha-D-galactose (R00291, EC 5.1.3.2). Catalysed by UDP-glucose 4-epimerase: 121756112, 121757600, 121766416, 121769141, 121769916, 121770886, 121779614, 121782526, 121782991, 121785362.
Chitin => N-Acetyl-D-glucosamine. Chitin + H2O <=> N-Acetyl-D-glucosamine + Chitin (R01206, EC 3.2.1.14). Catalysed by chitinase: 121744423, 121744428, 121750464, 121761657, 121762032, 121763171, 121763300, 121768013, 121773879, 121774238, 121774747, 121775774, 121776304, 121776305, 121776306, 121776307, 121777970, 121796532, 121797112, 121803259, 121803280, 121803852, 121807744, 121807745, 121808426, 121808824, 121808845.
D-Glucosamine => D-Glucosamine 6-phosphate. ATP + D-Glucosamine <=> ADP + D-Glucosamine 6-phosphate (R01961, EC 2.7.1.1). Catalysed by hexokinase: 121747304, 121750422, HKL3, 121770494, 121778386, 121780758, 121782174, 121782175, 121789232, 121796325, 121800083, 121811035.
Chitin => Chitobiose. Chitin + H2O <=> Chitobiose + Chitin (R02334, EC 3.2.1.14). Catalysed by chitinase: 121744423, 121744428, 121750464, 121761657, 121762032, 121763171, 121763300, 121768013, 121773879, 121774238, 121774747, 121775774, 121776304, 121776305, 121776306, 121776307, 121777970, 121796532, 121797112, 121803259, 121803280, 121803852, 121807744, 121807745, 121808426, 121808824, 121808845.
Chitobiose => N-Acetyl-D-glucosamine. Chitobiose + H2O <=> 2 N-Acetyl-D-glucosamine (R00022, EC 3.2.1.52). Catalysed by hexosaminidase: 121752078, 121752079, 121774753, 121775156, 121777512, 121777632, 121780155, 121782925, 121784665, 121784666, 121791188, 121804426.
alpha-D-Glucose 6-phosphate <=> beta-D-Fructose 6-phosphate (R02740, EC 5.3.1.9). Catalysed by glucose-6-phosphate isomerase: 121753294, 121764688, 121769022, 121772540, 121792727.
alpha-D-Glucose 6-phosphate <=> D-Fructose 6-phosphate (R13199, EC 5.3.1.9). Catalysed by glucose-6-phosphate isomerase: 121753294, 121764688, 121769022, 121772540, 121792727.
D-Glucose 1-phosphate <=> ADP-glucose. ATP + D-Glucose 1-phosphate <=> Diphosphate + ADP-glucose (R00948, EC 2.7.7.27). Catalysed by glucose-1-phosphate adenylyltransferase: 121746832, 121753337, 121753505, 121753723, 121766148, 121775200, 121776611, 121783653, 121795879, 121803155, 121808362, 121808464.
UDP-glucose => UDP-6-sulfoquinovose. UDP-glucose + Sulfite <=> UDP-6-sulfoquinovose + H2O (R05775, EC 3.13.1.1). Catalysed by UDP-sulfoquinovose synthase: 121780412, 121782579.
UDP-glucuronate => UDP-apiose. UDP-glucuronate <=> UDP-apiose + CO2 (R01386). Catalysed by UDP-apiose/xylose synthase: 121742214, 121761299, 121811372.
UDP-D-xylose => 1,4-beta-D-Xylan. UDP-D-xylose + 1,4-beta-D-Xylan <=> UDP + 1,4-beta-D-Xylan (R03928, EC 2.4.2.24). Catalysed by 1,4-beta-D-xylan synthase: 121747882, 121751103.
1,4-beta-D-Xylan => D-Xylose. D-Xylose + 1,4-beta-D-Xylan <=> 1,4-beta-D-Xylan + H2O (R01433, EC 3.2.1.37). Catalysed by xylan 1,4-beta-xylosidase: 121742626, 121788416.
UDP-L-arabinose <=> UDP-L-arabinofuranose (R09009, EC 5.4.99.30). Catalysed by reversibly glycosylated polypeptide / UDP-arabinopyranose mutase: 121746496, 121748158, 121748556, 121750120, 121754554, 121760317, 121762220, 121763428, 121766120, 121768070, 121771999, 121786072, 121797168, 121798023.
Arabinan => L-Arabinose. Arabinan + H2O <=> Arabinan + L-Arabinose (R01762, EC 3.2.1.55). Catalysed by alpha-L-arabinofuranosidase: 121748297, 121753336.
GDP-mannose <=> GDP-L-galactose (R00889, EC 5.1.3.18). Catalysed by GDP-D-mannose 3', 5'-epimerase: 121773719, 121777196, 121777197, 121806859.
GDP-mannose <=> GDP-L-gulose (R07672, EC 5.1.3.18). Catalysed by GDP-D-mannose 3', 5'-epimerase: 121773719, 121777196, 121777197, 121806859.
alpha-D-Galactose 1-phosphate <=> UDP-alpha-D-galactose. UTP + alpha-D-Galactose 1-phosphate <=> Diphosphate + UDP-alpha-D-galactose (R00502, EC 2.7.7.64). Catalysed by UDP-sugar pyrophosphorylase: 121783004, 121785967, 121810605.
1-Phospho-alpha-D-galacturonate => D-Galacturonate. ATP + D-Galacturonate <=> ADP + 1-Phospho-alpha-D-galacturonate (R01980, EC 2.7.1.44). Catalysed by galacturonokinase: 121796193.
UDP-D-galacturonate => Pectin. n UDP-D-galacturonate <=> n UDP + Pectin (R05191, EC 2.4.1.43). Catalysed by alpha-1,4-galacturonosyltransferase: 121741445, 121741929, 121742210, 121744559, 121744749, 121745015, 121746535, 121747127, 121749655, 121749784, 121751624, 121753642, 121755456, 121760120, 121761902, 121763748, 121776610, 121784846, 121786127, 121787340, 121787979, 121788646, 121792060, 121792749, 121792932, 121808479.
D-Fructose => D-Fructose 6-phosphate. ATP + D-Fructose <=> ADP + D-Fructose 6-phosphate (R00760, EC 2.7.1.1, 2.7.1.4). Catalysed by hexokinase: 121747304, 121750422, HKL3, 121770494, 121778386, 121780758, 121782174, 121782175, 121789232, 121796325, 121800083, 121811035; fructokinase: 121753592, 121757340, 121758532, 121762076, 121775048, 121775463, 121777052, 121777523, 121788807, 121790299, 121791280, 121797255, 121801610.
alpha-D-Xylose 1-phosphate <=> UDP-D-xylose. UTP + alpha-D-Xylose 1-phosphate <=> Diphosphate + UDP-D-xylose (R01471, EC 2.7.7.64). Catalysed by UDP-sugar pyrophosphorylase: 121783004, 121785967, 121810605.
N-Acetyl-D-galactosamine => N-Acetyl-alpha-D-galactosamine 1-phosphate. N-Acetyl-D-galactosamine + ATP <=> N-Acetyl-alpha-D-galactosamine 1-phosphate + ADP (R08967, EC 2.7.1.157). Catalysed by N-acetylgalactosamine kinase: 121767278, 121769918.

[Modules complete in this genome]
UDP-Glc biosynthesis, Glc => UDP-Glc (M00549)
UDP-GlcNAc biosynthesis, eukaryotes, Fru-6P => UDP-GlcNAc (M00892)
UDP-L-Ara biosynthesis, L-Ala => UDP-L-Ala (M00998)
UDP-Xyl/L-Ara biosynthesis, UDP-Glc => UDP-Xyl => UDP-L-Ala (M00997)
UDP-GlcA/GalA biosynthesis, UDP-Glc => UDP-GlcA => UDP-GalA (M00999)
UDP-GlcA biosynthesis, myo-inositol => GlcA => UDP-GlcA (M00994)
UDP-GlcNAc biosynthesis, GlcNAc => UDP-GlcNAc (M01003)
GDP-Man biosynthesis, Man => GDP-Man (M01015)
GDP-L-Fuc biosynthesis, L-Fuc => GDP-L-Fuc (M01001)
GDP-Man biosynthesis, Fru-6P => GDP-Man (M01000)
